# Protein modification > glycosylation > O-linked glycosylation

Organism: Carica papaya
Source: MapMan bin assignment (PLAZA 5.0)

Protein modification > glycosylation > O-linked glycosylation > hydroxyproline O-linked glycosylation (10):
Cpa.g.sc403.4, Cpa.g.sc62.116, Cpa.g.sc157.63, Cpa.g.sc90.39, Cpa.g.sc187.4, Cpa.g.sc5.296, Cpa.g.sc64.63, Cpa.g.sc187.19, Cpa.g.sc3.36, Cpa.g.sc121.25

Protein modification > glycosylation > O-linked glycosylation > serine/threonine O-linked glycosylation (2):
Cpa.g.sc104.95 Cpa.g.sc51.46

Identifier: 18.1.2
Parent bin: Protein modification > glycosylation
Child terms with annotated genes: Protein modification > glycosylation > O-linked glycosylation > hydroxyproline O-linked glycosylation (10); Protein modification > glycosylation > O-linked glycosylation > serine/threonine O-linked glycosylation (2)
